Coenzyme A biosynthesis in Thalassorhabdomicrobium marinisediminis

Class: Cofactor biosynthesis. Proteins placed by automatic annotation (unreviewed entries).

Sub-pathway: CoA from (R)-pantothenate
Step 1 of 5: pantothenate kinase (EC 2.7.1.33). Genes: coaX (DC363_00290, A0A2T7G0R4)
  (R)-pantothenate + ATP = (R)-4'-phosphopantothenate + ADP + H(+) [RHEA:16373]
Step 3 of 5: phosphopantothenoylcysteine decarboxylase (EC 4.1.1.36); phosphopantothenate--cysteine ligase (CTP) (EC 6.3.2.5). Genes: coaBC (DC363_04705, A0A2T7FYB7)
  N-[(R)-4-phosphopantothenoyl]-L-cysteine + H(+) = (R)-4'-phosphopantetheine + CO2 [RHEA:16793]
  (R)-4'-phosphopantothenate + L-cysteine + CTP = N-[(R)-4-phosphopantothenoyl]-L-cysteine + CMP + diphosphate + H(+) [RHEA:19397]
Step 4 of 5: pantetheine-phosphate adenylyltransferase (EC 2.7.7.3). Genes: coaD (DC363_02050, A0A2T7G1I1)
  (R)-4'-phosphopantetheine + ATP + H(+) = 3'-dephospho-CoA + diphosphate [RHEA:19801]
Step 5 of 5: dephospho-CoA kinase (EC 2.7.1.24). Genes: coaE (DC363_03215, A0A2T7FZS1)
  3'-dephospho-CoA + ATP = ADP + CoA + H(+) [RHEA:18245]
